A KEGG organism pathway
Organism: Drosophila grimshawi (Eukaryotes > Animals > Insects > Diptera)
Derived from the reference map by orthology, which does not show that the pathway is active here.

## Interactions and regulation (reference wiring, genes placed by orthology)
- Key: -> activation, -| inhibition, => induced expression, =| repressed expression, --- binding, -+- dissociation, ..> indirect effect, -/- lost interaction, ... state change.
- [Methionine synthase]-cob(II)alamin -> 6563834 [MTRR] (binding/association)

## Genes
- 6563834: methionine synthase reductase [K00597; EC 1.16.1.8]
- Hcf (6570456): host cell factor [K14966]
- 116805973: peroxiredoxin 1 [K13279; EC 1.11.1.24]
- 6558619: peroxiredoxin 1 [K13279; EC 1.11.1.24]

The pathway described above: Cobalamin transport and metabolism - Drosophila grimshawi
KEGG pathway dgr04980
Class: Organismal Systems > Digestive system
